Pathway: Proteasome - Bombus pyrosoma
KEGG pathway bpyo03050
Organism: Bombus pyrosoma (Eukaryotes > Animals > Insects > Hymenoptera)
Projected from a reference pathway through KEGG orthologs, so not all of it need apply to this organism.
Class: Genetic Information Processing > Folding, sorting and degradation

The proteasome is a protein-destroying apparatus involved in many essential cellular functions, such as regulation of cell cycle, cell differentiation, signal transduction pathways, antigen processing for appropriate immune responses, stress signaling, inflammatory responses, and apoptosis. It is capable of degrading a variety of cellular proteins in a rapid and timely fashion and most substrate proteins are modified by ubiquitin before their degradation by the proteasome. The proteasome is a large protein complex consisting of a proteolytic core called the 20S particle and ancillary factors that regulate its activity in various ways. The most common form is the 26S proteasome containing one 20S core particle and two 19S regulatory particles that enable the proteasome to degrade ubiquitinated proteins by an ATP-dependent mechanism. Another form is the immunoproteasome containing two 11S regulatory particles, PA28 alpha and PA28 beta, which are induced by interferon gamma under the conditions of intensified immune response. Other regulatory particles include PA28 gamma and PA200. Although PA28 gamma also belongs to a family of activators of the 20S proteasome, it is localized within the nucleus and forms a homoheptamer. PA28 gamma has been implicated in the regulation of cell cycle progression and apoptosis. PA200 has been identified as a large nuclear protein that stimulates proteasomal hydrolysis of peptides.

Genes:
* Rpn3 (122567427): probable 26S proteasome non-ATPase regulatory subunit 3 [K03033]
* 122567407: 26S proteasome non-ATPase regulatory subunit 9 [K06693]
* Rpn5 (122575164): 26S proteasome non-ATPase regulatory subunit 12 [K03035]
* Rpn6 (122574504): 26S proteasome non-ATPase regulatory subunit 11 [K03036]
* 122572932: 26S proteasome non-ATPase regulatory subunit 6-like [K03037]
* Rpn7 (122577845): 26S proteasome non-ATPase regulatory subunit 6 [K03037]
* Rpn8 (122574269): 26S proteasome non-ATPase regulatory subunit 7 [K03038]
* Rpn9 (122573469): 26S proteasome non-ATPase regulatory subunit 13 [K03039]
* Rpn11 (122565617): 26S proteasome non-ATPase regulatory subunit 14 [K03030]
* Rpn12 (122572957): 26S proteasome non-ATPase regulatory subunit 8 [K03031]
* Sem1 (122566220): 26S proteasome complex subunit SEM1 [K10881]
* Rpn10 (122575484): 26S proteasome non-ATPase regulatory subunit 4 [K03029]
* 122568610: 26S proteasome non-ATPase regulatory subunit 2-like [K03028]
* Rpn1 (122572910): 26S proteasome non-ATPase regulatory subunit 2 [K03028]
* Rpn2 (122571384): 26S proteasome non-ATPase regulatory subunit 1 [K03032]
* Rpn13 (122574399): proteasomal ubiquitin receptor ADRM1-A isoform X1 [K06691]
* Rpt1 (122574483): 26S proteasome regulatory subunit 7 [K03061]
* Rpt2 (122567577): 26S proteasome regulatory subunit 4 [K03062]
* Rpt6 (122573106): 26S proteasome regulatory subunit 8 [K03066]
* Rpt4 (122567246): 26S proteasome regulatory subunit 10B [K03064]
* Rpt5 (122575042): 26S proteasome regulatory subunit 6A-B isoform X1 [K03065]
* Rpt3 (122577291): 26S proteasome regulatory subunit 6B [K03063]
* REG (122574505): proteasome activator complex subunit 3 [K06698]
* 122567771: proteasome activator complex subunit 4-like isoform X1 [K06699]
* 122575236: proteasome subunit alpha type-6-like [K02730; EC 3.4.25.1]
* Prosalpha2 (122570029): proteasome subunit alpha type-2 [K02726; EC 3.4.25.1]
* Prosalpha3 (122567948): proteasome subunit alpha type-4 [K02728; EC 3.4.25.1]
* Prosalpha4 (122567737): proteasome subunit alpha type-7 [K02731; EC 3.4.25.1]
* Prosalpha5 (122567557): proteasome subunit alpha type-5 [K02729; EC 3.4.25.1]
* Prosalpha6 (122567170): proteasome subunit alpha type-1 [K02725; EC 3.4.25.1]
* Prosalpha7 (122570528): proteasome subunit alpha type-3 [K02727; EC 3.4.25.1]
* Prosbeta1 (122573634): proteasome subunit beta type-6 [K02738; EC 3.4.25.1]
* Prosbeta2 (122572348): proteasome subunit beta type-7 [K02739; EC 3.4.25.1]
* Prosbeta3 (122574799): proteasome subunit beta type-3 [K02735; EC 3.4.25.1]
* 122573222: proteasome subunit beta type-2-like [K02734; EC 3.4.25.1]
* Prosbeta5 (122566966): proteasome subunit beta type-5 [K02737; EC 3.4.25.1]
* Prosbeta6 (122569637): proteasome subunit beta type-1 [K02732; EC 3.4.25.1]
* Prosbeta7 (122575276): proteasome subunit beta type-4 isoform X1 [K02736; EC 3.4.25.1]
* PI31 (122571804): proteasome inhibitor PI31 subunit [K06700]
* Pomp (122567057): proteasome maturation protein [K11599]
